Organism: Nocardioides ganghwensis. Proteins placed by automatic annotation (unreviewed entries).

Sub-pathway: N-formimidoyl-L-glutamate from L-histidine
Step 1 of 3: histidine ammonia-lyase (EC 4.3.1.3). Genes: hutH (EUA07_00310, A0A4Q2SLR1)
  L-histidine = trans-urocanate + NH4(+) [RHEA:21232]
Step 2 of 3: urocanate hydratase (EC 4.2.1.49). Genes: hutU (EUA07_00305, A0A4Q2SLU5)
  4-imidazolone-5-propanoate = trans-urocanate + H2O [RHEA:13101]
Step 3 of 3: imidazolonepropionase (EC 3.5.2.7). Genes: hutI (EUA07_00225, A0A4Q2SHI5)
  4-imidazolone-5-propanoate + H2O = N-formimidoyl-L-glutamate [RHEA:23660]

Pathway: L-histidine degradation into L-glutamate (amino-acid degradation) in Nocardioides ganghwensis.
